Carbohydrate-active enzymes of one genome, by CAZy family (locus or protein name [GenBank protein]).
Glycoside Hydrolases (GH) in 34 proteins; GlycosylTransferases (GT) in 46 proteins; Polysaccharide Lyases (PL) in 3 proteins; Carbohydrate Esterases (CE) in 4 proteins; Auxiliary Activitys (AA) in 1 proteins; Carbohydrate-Binding Modules (CBM) in 13 proteins

GH1
  A6701_27045 [AON45442.1]
GH3
  A6701_10370 [AON42286.1]
  A6701_17470 [AON43634.1]
GH13
  A6701_15310 [AON43224.1]
  A6701_15305 [AON43223.1]
  A6701_15255 [AON43213.1]
GH17+GT2
  A6701_20345 [AON44193.1]
GH18+CBM12
  A6701_14425 [AON43058.1]
GH19
  A6701_05865 [AON41420.1]
  A6701_07185 [AON41673.1]
  A6701_03200 [AON40918.1]
GH23
  A6701_10295 [AON42271.1]
  A6701_06220 [AON41486.1]
  A6701_11085 [AON42424.1]
GH23+CBM50+CBM50+CBM50
  A6701_17000 [AON43549.1]
GH24
  A6701_28440 [AON45710.1]
GH37
  A6701_13870 (TreA) [AON42948.1]
GH39
  A6701_14735 [AON43117.1]
GH50
  A6701_21120 [AON44329.1]
GH73
  A6701_21320 [AON44369.1]
GH77
  A6701_15250 [AON43212.1]
GH102
  A6701_20050 [AON44135.1]
GH103
  A6701_24445 [AON44950.1]
  A6701_04760 [AON41211.1]
  A6701_20305 [AON44185.1]
  A6701_04720 [AON41203.1]
GH166+CE21
  A6701_10070 [AON42228.1]
GH186
  A6701_27805 (MdoG) [AON45589.1]
GHnc
  A6701_14770 [AON43124.1]
  A6701_04725 [AON41204.1]
  A6701_10585 [AON46191.1]
GT1
  A6701_07915 [AON41816.1]
GT2
  A6701_23390 [AON44752.1]
  A6701_27800 [AON45588.1]
  A6701_26480 [AON45331.1]
  A6701_27415 [AON45512.1]
  A6701_21585 [AON44420.1]
  A6701_07615 [AON41756.1]
  A6701_19220 [AON43976.1]
  A6701_14755 [AON43121.1]
  A6701_20950 [AON44298.1]
  A6701_07555 [AON41744.1]
GT2+GT2
  A6701_21375 [AON44379.1]
GT4
  A6701_27435 [AON45515.1]
  A6701_10095 [AON42233.1]
  A6701_14730 [AON43116.1]
  A6701_19245 [AON43980.1]
  A6701_22490 [AON44588.1]
  A6701_30110 [AON46023.1]
  A6701_19215 [AON43975.1]
  A6701_09315 [AON42089.1]
  A6701_19225 [AON43977.1]
  A6701_14725 [AON43115.1]
  A6701_30070 [AON46015.1]
  A6701_30065 [AON46014.1]
  A6701_14740 [AON43118.1]
  A6701_23760 [AON44816.1]
  A6701_27465 [AON45521.1]
  A6701_30075 [AON46016.1]
  A6701_30105 [AON46022.1]
GT5
  A6701_15240 [AON43211.1]
GT9
  A6701_27470 [AON45522.1]
  A6701_22740 [AON44635.1]
  A6701_27475 [AON45523.1]
GT19
  A6701_06830 [AON41606.1]
GT28
  A6701_24280 [AON44918.1]
GT30
  A6701_27355 [AON45500.1]
GT35
  A6701_15350 [AON43232.1]
GT51
  A6701_01945 [AON46151.1]
  A6701_27640 [AON45556.1]
  A6701_25815 [AON46287.1]
GT83
  A6701_07540 [AON41741.1]
GT104
  A6701_11155 [AON42436.1]
GT119
  A6701_24285 [AON44919.1]
  A6701_04715 [AON41202.1]
GT121
  A6701_27410 [AON45511.1]
PL5
  A6701_07585 (AlgL) [AON41750.1]
PL7
  A6701_17170 [AON46229.1]
  A6701_20325 [AON44189.1]
CE4
  A6701_18560 [AON43847.1]
CE9
  A6701_06250 [AON41492.1]
CE11
  A6701_24250 [AON44912.1]
AA10+CBM73
  A6701_22440 [AON44578.1]
CBM48+GH13
  A6701_15265 [AON43215.1]
  A6701_15245 [AON46216.1]
  A6701_15300 [AON43222.1]
CBM50
  A6701_27015 [AON45436.1]
  A6701_00100 [AON40321.1]
  A6701_27145 [AON45460.1]
  A6701_28665 [AON45752.1]
  A6701_06930 [AON41625.1]
CBMnc+CBM22
  A6701_11810 [AON42556.1]

The entry described above is Pseudomonas aeruginosa PA_D22.